AMP biosynthesis via salvage pathway in Bordetella ansorpii

Class: Purine metabolism. Proteins placed by automatic annotation (unreviewed entries).

Sub-pathway: AMP from ADP
Step 1 of 1: adenylate kinase (EC 2.7.4.3). Genes: adK (SAMEA3906486_05143, A0A157SVD9)
  AMP + ATP = 2 ADP [RHEA:12973]

Sub-pathway: AMP from adenine
Step 1 of 1: adenine phosphoribosyltransferase (EC 2.4.2.7). Genes: apt (SAMEA3906486_03022, A0A157SKA5)
  AMP + diphosphate = 5-phospho-alpha-D-ribose 1-diphosphate + adenine [RHEA:16609]
